Gut microbiome atlas model msp_0829: Carbon fixation in photosynthetic organisms
Organism: Lachnoclostridium sp. UBA2905 (metagenomic species pangenome msp_0829)
3 reactions.
The model file names no subsystems; reactions are grouped by the subsystem or pathway that their identifiers have in BiGG, VMH, KEGG or MetaCyc, so a group may be only a fragment of its pathway.

1. D-Fructose-6-phosphate D-erythrose-4-phosphate-lyase, EC 4.1.2.9, 4.1.2.22
   Phosphate + H+ + D-fructose-6-phosphate -> H2O + Acetylphosphate + D-Erythrose4-phosphate  (cytosol)

2. D-Fructose 6-phosphate:D-glyceraldehyde-3-phosphate glycolaldehyde, EC 2.2.1.1
   D-fructose-6-phosphate + Glyceraldehyde3-phosphate <-> D-Xylulose5-phosphate + D-Erythrose4-phosphate  (cytosol)

3. Sedoheptulose 1,7-bisphosphate D-glyceraldehyde-3-phosphate-lyase, EC 4.1.2.13
   Sedoheptulose 1,7-bisphosphate <-> Glycerone-phosphate + D-Erythrose4-phosphate  (cytosol)